CDP-diacylglycerol biosynthesis in Streptomyces tateyamensis

Class: Phospholipid metabolism. Proteins placed by automatic annotation (unreviewed entries).

Sub-pathway: CDP-diacylglycerol from sn-glycerol 3-phosphate
Step 3 of 3: phosphatidate cytidylyltransferase (EC 2.7.7.41). Genes: C7C46_14975 (A0A2V4NS27)
  a 1,2-diacyl-sn-glycero-3-phosphate + CTP + H(+) = a CDP-1,2-diacyl-sn-glycerol + diphosphate [RHEA:16229]
